Lipid IV(A) biosynthesis in Cyanobacterium stanieri PCC 7202

Class: Glycolipid biosynthesis. Proteins placed by automatic annotation (unreviewed entries).

Sub-pathway: lipid IV(A) from (3R)-3-hydroxytetradecanoyl-[acyl-carrier-protein] and UDP-N-acetyl-alpha-D-glucosamine
Step 1 of 6: acyl-[acyl-carrier-protein]--UDP-N-acetylglucosamine O-acyltransferase (EC 2.3.1.129). Genes: lpxA (Cyast_0391, K9YHD1)
  a (3R)-hydroxyacyl-[ACP] + UDP-N-acetyl-alpha-D-glucosamine = a UDP-3-O-[(3R)-3-hydroxyacyl]-N-acetyl-alpha-D-glucosamine + holo-[ACP] [RHEA:67812]
Step 2 of 6: UDP-3-O-acyl-N-acetylglucosamine deacetylase (EC 3.5.1.108). Genes: lpxC (Cyast_2618, K9YNN6)
  a UDP-3-O-[(3R)-3-hydroxyacyl]-N-acetyl-alpha-D-glucosamine + H2O = a UDP-3-O-[(3R)-3-hydroxyacyl]-alpha-D-glucosamine + acetate [RHEA:67816]
